MapMan bin: Solute transport > carrier-mediated transport > MOP superfamily > MATE family > metal-citrate complex transporter (FRD)
Species: Medicago truncatula
Database: MapMan bin assignment (PLAZA 5.0)
Identifier: 24.2.4.1.3
Parent bin: Solute transport > carrier-mediated transport > MOP superfamily > MATE family

Genes assigned to this bin (7):
- Medtr8g036660
- Medtr8g037175
- Medtr8g037170
- Medtr2g097900
- Medtr3g029510
- Medtr5g099020
- Medtr7g070210
